Enzyme: Cdk5r1
Organism: Mus musculus (translated from human by orthology)
Modification: phosphorylation
Protein name: Cyclin-dependent kinase 5 activator 1

Substrates and sites (the sources may list a subunit or partner of the modifying enzyme):
1. Bace1: Thr252 [SIGNOR; PMID 26317805]
2. Dcx: Ser28 [HPRD, KEA, PhosphoSite, SIGNOR, Sparser; PMID 14741103, 33405953]; Ser287 [HPRD, KEA, PhosphoSite, SIGNOR; PMID 14741103]; Ser297 [HPRD, KEA, PhosphoSite, REACH, RLIMS-P, SIGNOR, Sparser; PMID 14741103, 15099191, 15632197, 17482550, 20090853, 20688183, 24658276, 25964735, 28701917, 28980356, 33396266, 33405953]; Ser297 [HPRD, KEA, PhosphoSite, REACH, RLIMS-P, SIGNOR, Sparser; PMID 14741103, 15099191, 15632197, 17482550, 20090853, 20688183, 24658276, 25964735, 28701917, 28980356, 33396266, 33405953]; Ser327 [HPRD, KEA, PhosphoSite, REACH, SIGNOR; PMID 14741103, 20715151]; Ser332 [HPRD, KEA, PhosphoSite, REACH, SIGNOR; PMID 14741103, 20715151]; Ser334 [HPRD, KEA, PhosphoSite, SIGNOR, Sparser; PMID 14741103, 33405953]; Ser339 [HPRD, KEA, PhosphoSite, SIGNOR, Sparser; PMID 14741103, 33405953]
3. Map2k1: Thr286 [HPRD, KEA, PhosphoSite, SIGNOR, phosphoELM; PMID 11684694, 18691976, 15665076, 8157000]
4. Mapt: Thr112 [SIGNOR; PMID 12387894]; Thr473 [SIGNOR; PMID 12387894]; Ser491 [SIGNOR; PMID 12387894]; Ser494 [SIGNOR; PMID 12226093, 12387894]; Thr497 [SIGNOR; PMID 12226093, 12387894]; Thr504 [SIGNOR; PMID 12387894]; Ser506 [SIGNOR; PMID 12387894]; Thr509 [SIGNOR; PMID 12387894]; Thr523 [SIGNOR; PMID 12387894, 21215781]; Ser527 [SIGNOR; PMID 12387894]; Ser688 [SIGNOR; PMID 12387894]; Ser696 [SIGNOR; PMID 12387894]
5. Ndel1: Thr219 [HPRD, KEA, PhosphoSite, REACH, SIGNOR, Sparser, phosphoELM; PMID 12796778, 18669648, 20068231, 17242355, 24785679, 26944284]
6. Suds3: Ser228 [KEA, PhosphoSite, SIGNOR; PMID 15489224]
7. Tp53: Ser312 [HPRD, KEA, PhosphoSite, SIGNOR, phosphoELM; PMID 10884347, 12064478, 17287340, 19413330, 19664995, 14702041, 16552184, 92065884]
8. Vrk3: Ser108 [PhosphoSite, REACH, RLIMS-P, SIGNOR, Sparser; PMID 27346674]